Pathway: ATP-dependent chromatin remodeling - Cheilinus undulatus (humphead wrasse)
KEGG pathway cud03082
Organism: Cheilinus undulatus (humphead wrasse) (Eukaryotes > Animals > Fishes > other Teleostei)
Projected from a reference pathway through KEGG orthologs, so not all of it need apply to this organism.
Class: Genetic Information Processing > Chromosome

## Genes
  smarca5 (121509018): SWI/SNF-related matrix-associated actin-dependent regulator of chromatin subfamily A member 5 [K11654; EC 5.6.2.-]
  baz1b (121518950): tyrosine-protein kinase BAZ1B [K11658]
  baz2a (121517096): bromodomain adjacent to zinc finger domain protein 2A isoform X1 [K15224]
  121522493: bromodomain adjacent to zinc finger domain protein 2B isoform X1 [K26167]
  baz2ba (121509121): bromodomain adjacent to zinc finger domain protein 2B isoform X1 [K26167]
  chrac1 (121524554): chromatin accessibility complex protein 1 [K11656]
  pole3 (121513985): DNA polymerase epsilon subunit 3 [K02326; EC 2.7.7.7]
  rsf1b.1 (121518584): remodeling and spacing factor 1 [K11657]
  rsf1a (121517698): remodeling and spacing factor 1 isoform X1 [K11657]
  121509041: nucleosome-remodeling factor subunit BPTF-like isoform X1 [K11728]
  rbbp4 (121524356): histone-binding protein RBBP4 [K10752]
  121525800: histone-binding protein RBBP4 [K10752]
  121513817: histone-binding protein RBBP7 isoform X1 [K10752]
  zgc:92664 (121506631): chromatin complexes subunit BAP18 isoform X1 [K23406]
  bacc1 (121518619): chromatin complexes subunit BAP18 [K23406]
  121515368: cat eye syndrome critical region protein 2 homolog [K25830]
  chd3 (121504272): chromodomain-helicase-DNA-binding protein 3 isoform X1 [K11642; EC 5.6.2.-]
  chd4b (121513438): chromodomain-helicase-DNA-binding protein 4 isoform X1 [K11643; EC 5.6.2.-]
  chd4a (121523974): chromodomain-helicase-DNA-binding protein 4a isoform X1 [K11643; EC 5.6.2.-]
  121520914: histone deacetylase 2 [K06067; EC 3.5.1.98]
  121526747: probable histone deacetylase 1-B isoform X1 [K06067; EC 3.5.1.98]
  mbd2 (121525527): methyl-CpG-binding domain protein 2 [K11590]
  mbd3b (121512759): methyl-CpG-binding domain protein 3b isoform X1 [K11591]
  mbd3a (121520473): methyl-CpG-binding domain protein 3a [K11591]
  mta2 (121504469): metastasis-associated protein MTA2 [K11660]
  mta1 (121526752): metastasis-associated protein MTA1 [K11660]
  mta3 (121528085): metastasis-associated protein MTA3 [K11660]
  gatad2ab (121512320): GATA zinc finger domain containing 2Ab [K23194]
  121520190: transcriptional repressor p66 alpha-like isoform X1 [K23194]
  gatad2b (121523398): transcriptional repressor p66-beta [K23194]
  phf6 (121515894): PHD finger protein 6 [K23310]
  121525354: cyclin-dependent kinase 2-associated protein 1 isoform X1 [K26454]
  cdk2ap2 (121508620): cyclin-dependent kinase 2-associated protein 2 [K26455]
  121508200: transcription activator BRG1 isoform X1 [K11647; EC 5.6.2.-]
  smarca2 (121509422): probable global transcription activator SNF2L2 [K11647; EC 5.6.2.-]
  smarca4a (121529409): SWI/SNF related, matrix associated, actin dependent regulator of chromatin, subfamily a, member 4a [K11647; EC 5.6.2.-]
  smarcb1a (121509861): SWI/SNF-related matrix-associated actin-dependent regulator of chromatin subfamily B member 1-A [K11648]
  121525393: SWI/SNF-related matrix-associated actin-dependent regulator of chromatin subfamily B member 1-like [K11648]
  smarcc1a (121512993): SWI/SNF complex subunit SMARCC1 [K11649]
  smarcc2 (121504538): SWI/SNF complex subunit SMARCC2 isoform X1 [K11649]
  smarcc1b (121523494): SWI/SNF complex subunit SMARCC1b [K11649]
  smarcd1 (121507198): SWI/SNF-related matrix-associated actin-dependent regulator of chromatin subfamily D member 1 [K11650]
  smarcd3b (121527313): SWI/SNF-related matrix-associated actin-dependent regulator of chromatin subfamily D member 3b isoform X1 [K11650]
  smarcd2 (121528868): SWI/SNF-related matrix-associated actin-dependent regulator of chromatin subfamily D member 2 [K11650]
  121508012: SWI/SNF-related matrix-associated actin-dependent regulator of chromatin subfamily E member 1-like isoform X1 [K11651]
  121529064: SWI/SNF-related matrix-associated actin-dependent regulator of chromatin subfamily E member 1-like isoform X1 [K11651]
  actb1 (121507739): actin, cytoplasmic 1 [K05692]
  actb2 (121529367): actin, cytoplasmic 2 [K05692]
  actl6a (121512535): actin-like protein 6A [K11340]
  bcl7bb (121518960): B-cell CLL/lymphoma 7 protein family member B-B [K25605]
  bcl7a (121524707): B-cell CLL/lymphoma 7 protein family member A [K25605]
  121517917: calcium-responsive transactivator-like [K15623]
  ss18 (121520349): protein SSXT isoform X1 [K15623]
  arid1aa (121513283): AT-rich interactive domain-containing protein 1A [K11653]
  121526521: AT-rich interactive domain-containing protein 1B-like isoform X1 [K11653]
  arid1b (121521188): AT-rich interactive domain-containing protein 1B [K11653]
  arid1ab (121523429): AT-rich interactive domain-containing protein 1A [K11653]
  dpf1 (121524750): zinc finger protein neuro-d4 [K22198]
  121526783: zinc finger protein DPF3-like isoform X1 [K22198]
  dpf3 (121521660): zinc finger protein DPF3 [K22198]
  dpf2 (121518587): zinc finger protein ubi-d4 isoform X1 [K13196]
  dpf2l (121516648): D4, zinc and double PHD fingers family 2, like isoform X1 [K13196]
  arid2 (121505357): AT-rich interactive domain-containing protein 2 isoform X1 [K11765]
  pbrm1l (121506711): polybromo 1, like [K11757]
  pbrm1 (121506894): protein polybromo-1 isoform X1 [K11757]
  brd7 (121508490): bromodomain-containing protein 7 [K11723]
  phf10 (121512875): PHD finger protein 10 [K22197]
  brd9 (121514054): bromodomain-containing protein 9 isoform X1 [K22184]
  bicra (121520490): BRD4-interacting chromatin-remodeling complex-associated protein isoform X1 [K25612]
  bicral (121528121): BRD4-interacting chromatin-remodeling complex-associated protein-like [K25613]
  ino80 (121521316): chromatin-remodeling ATPase INO80 [K11665; EC 5.6.2.-]
  ino80b (121504282): INO80 complex subunit B [K11666]
  ino80c (121513723): INO80 complex subunit C isoform X1 [K11667]
  ino80da (121523050): INO80 complex subunit D [K11668]
  ino80e (121513849): INO80 complex subunit E [K11669]
  tfpt (121513378): TCF3 fusion partner [K11670]
  nfrkb (121518954): nuclear factor related to kappa-B-binding protein [K11671]
  mcrs1 (121529420): microspherule protein 1 [K11674]
  uchl5 (121511827): ubiquitin carboxyl-terminal hydrolase isozyme L5 [K05610; EC 3.4.19.12]
  ruvbl1 (121507402): ruvB-like 1 [K04499; EC 5.6.2.4]
  ruvbl2 (121518382): ruvB-like 2 [K11338; EC 5.6.2.3]
  actr5 (121517733): actin-related protein 5 [K11672]
  actr8 (121518158): actin-related protein 8 [K11673]
  yy1a (121526705): transcriptional repressor protein YY1a [K09201]
  yy1b (121521533): transcriptional repressor protein YY1b isoform X1 [K09201]
  121528071: uncharacterized protein LOC121528071 isoform X1 [K11661; EC 5.6.2.-]
  dmap1 (121511777): DNA methyltransferase 1-associated protein 1 [K11324]
  yeats4 (121505249): YEATS domain-containing protein 4 [K11341]
  vps72a (121523265): vacuolar protein sorting 72 homolog a [K11664]
  121505508: histone H2A.J-like [K11251]
  121505509: histone H2A.J [K11251]
  121505510: histone H2A type 1-J-like [K11251]
  121508138: histone H2A [K11251]
  121508292: histone H2A-like [K11251]
  121508294: histone H2A [K11251]
  121508295: histone H2A [K11251]
  121508296: histone H2A-like [K11251]
  121508436: histone H2A-like [K11251]
  121508437: histone H2A-like [K11251]
  121508438: histone H2A-like [K11251]
  121508926: histone H2A-like [K11251]
  121508930: histone H2A [K11251]
  121508931: histone H2A [K11251]
  121509683: histone H2A.V isoform X1 [K11251]
  121504168: histone H2A.Z [K11251]
  121510592: core histone macro-H2A.2 [K11251]
  121518489: histone H2A-beta, sperm-like [K11251]
  121518490: histone H2A-beta, sperm-like [K11251]
  121518696: histone H2A-beta, sperm-like [K11251]
  121518751: histone H2A [K11251]
  121519122: core histone macro-H2A.1 isoform X1 [K11251]
  121519308: histone H2AX [K11251]
  121519796: histone H2A-like [K11251]
  121519835: histone H2A-like [K11251]
  121519889: histone H2A-like [K11251]
  121514855: histone H2A-beta, sperm-like [K11251]
  121514856: histone H2A-like isoform X1 [K11251]
  121514857: histone H2A [K11251]
  121514858: histone H2A [K11251]
  121514860: histone H2A-beta, sperm-like [K11251]
  121514872: histone H2A-like [K11251]
  121515104: histone H2A-like [K11251]
  121515284: histone H2A-like [K11251]
  121515288: histone H2A [K11251]
  121523855: late histone H2A.2.2 [K11251]
  actr6 (121514520): actin-related protein 6 [K11662]
  znhit1 (121504499): zinc finger HIT domain-containing protein 1 [K11663]
  ep400 (121509393): E1A-binding protein p400 isoform X1 [K11320; EC 5.6.2.-]
  121528013: transformation/transcription domain-associated protein [K08874]
  121507969: mortality factor 4-like protein 1 isoform X1 [K11339]
  morf4l1 (121515167): mortality factor 4-like protein 1 [K11339]
  mrgbp (121517004): MRG/MORF4L-binding protein [K11343]
  brd8a (121519333): bromodomain-containing protein 8 isoform X1 [K11321]
  brd8b (121516310): bromodomain-containing protein 8 [K11321]
  ing3 (121505823): inhibitor of growth protein 3 [K11319]
  121519966: enhancer of polycomb homolog 1-like isoform X1 [K11322]
  121527133: enhancer of polycomb homolog 1-like isoform X1 [K11322]
  meaf6 (121524381): chromatin modification-related protein MEAF6 isoform X1 [K11344]
  121518832: histone acetyltransferase KAT5 isoform X1 [K11304; EC 2.3.1.48]
